# Homologous recombination - Corticium candelabrum
KEGG pathway cclm03440
Organism: Corticium candelabrum (Eukaryotes > Animals > other Metazoa > Poriferans)
Projected from a reference pathway through KEGG orthologs, so not all of it need apply to this organism.
Only part of this genome's gene assignments is listed here.
Class: Genetic Information Processing > Replication and repair

Homologous recombination (HR) is essential for the accurate repair of DNA double-strand breaks (DSBs), potentially lethal lesions. HR takes place in the late S-G2 phase of the cell cycle and involves the generation of a single-stranded region of DNA, followed by strand invasion, formation of a Holliday junction, DNA synthesis using the intact strand as a template, branch migration and resolution. It is investigated that RecA/Rad51 family proteins play a central role. The breast cancer susceptibility protein Brca2 and the RecQ helicase BLM (Bloom syndrome mutated) are tumor suppressors that maintain genome integrity, at least in part, through HR.

## Genes
134179464: polyribonucleotide nucleotidyltransferase [K00962; EC 2.7.7.8]
134187311: cyclin-dependent kinase 1 [K02087; EC 2.7.11.22, 2.7.11.23]
134194741: cyclin-dependent kinase 2 [K02206; EC 2.7.11.22]
134179508: DNA replication licensing factor MCM5 [K02209; EC 5.6.2.3]
134196177: DNA replication licensing factor MCM7 [K02210; EC 5.6.2.3]
134178233: DNA replication licensing factor MCM4 [K02212; EC 5.6.2.3]
134183076: serine/threonine-protein kinase CHEK1 [K02216; EC 2.7.11.1]
134188456: DNA polymerase delta subunit 1 [K02327; EC 2.7.7.7]
134184281: DNA polymerase delta subunit 2 [K02328]
134197306: DNA replication licensing factor MCM2 [K02540; EC 5.6.2.3]
134195381: DNA replication licensing factor MCM3 [K02541; EC 5.6.2.3]
134194489: DNA replication licensing factor MCM6 [K02542; EC 5.6.2.3]
134178342: cell cycle checkpoint protein [K02830; EC 3.1.11.2]
134181179: single-strand DNA-binding protein [K03111]
134188514: DNA polymerase delta subunit 4 [K03505]
134180468: DNA repair protein RAD51 [K04482]
134186709: serine-protein kinase ATM [K04728; EC 2.7.11.1]
134190824: serine/threonine-protein kinase ATR [K06640; EC 2.7.11.1]
134186268: cell cycle checkpoint protein [K06662]
134176666: replication factor A1 [K07466]
134189432: DNA mismatch repair protein MLH1 [K08734]
134195634: DNA mismatch repair protein MSH6 [K08737]
134189646: crossover junction endonuclease MUS81 [K08991; EC 3.1.22.-]
134189638: E3 ubiquitin-protein ligase HERC2 [K10595; EC 2.3.2.26]
134197332: E3 ubiquitin-protein ligase RAD18 [K10627; EC 2.3.2.27]
134193189: BRCA1-associated RING domain protein 1 [K10683]
134178072: ubiquitin-conjugating enzyme E2 variant [K10704]
134191111: topoisomerase (DNA) II binding protein 1 [K10728]
134193360: replication factor A3 [K10740]
134183085: DNA replication ATP-dependent helicase/nuclease Dna2 [K10742; EC 5.6.2.3, 3.1.-.-]
134184520: DNA ligase 1 [K10747; EC 6.5.1.1, 6.5.1.6, 6.5.1.7]
134183852: RAD51-like protein 3 [K10871]
134185173: DNA repair and recombination protein RAD54B [K10877; EC 5.6.2.-]
134177448: DNA-repair protein XRCC2 [K10879]
134180083: DNA-repair protein XRCC3 [K10880]
134194471: 26 proteasome complex subunit DSS1 [K10881]
134190090: ATP-dependent DNA helicase Q5 [K10902; EC 5.6.2.4]
134189350: HUS1 checkpoint protein [K10903]
134196531: cell cycle checkpoint control protein RAD9A [K10994; EC 3.1.11.2]
134193933: histone H1-like [K11275]
134195735: BRCA1/BRCA2-containing complex subunit 3 [K11864; EC 3.4.19.-]
134186453: ATP-dependent DNA helicase PIF1-like [K15255; EC 5.6.2.3]
134194928: BRCA1-A complex subunit Abraxas [K20774]
134195753: E3 SUMO-protein ligase NSE2 [K22756; EC 2.3.2.-]
134196989: non-structural maintenance of chromosomes element 3 [K22823]
